Gut microbiome atlas model msp_0992: Nitrotoluene degradation
Organism: unclassified Methanomassiliicoccaceae (metagenomic species pangenome msp_0992)
3 reactions.
The model file names no subsystems; reactions are grouped by the subsystem or pathway that their identifiers have in BiGG, VMH, KEGG or MetaCyc, so a group may be only a fragment of its pathway.

1. rxn07804, EC 1.-.-.-
   2 NADPH + 2 H+ + Trinitrotoluene → H2O + 2 NADP + 4-Hydroxylamino-2,6-dinitrotoluene  (cytosol)

2. rxn07807, EC 1.-.-.-
   2 NADH + 2 H+ + Trinitrotoluene → H2O + 2 NAD + 4-Hydroxylamino-2,6-dinitrotoluene  (cytosol)

3. rxn07832, EC 1.-.-.-
   2 NADH + 2 H+ + Trinitrotoluene ⇌ H2O + 2 NAD + 2-Hydroxylamino-4,6-dinitrotoluene  (cytosol)